# Protein biosynthesis > ribosome biogenesis > large ribosomal subunit (LSU) > LSU proteome > component RPP0

Organism: Physcomitrium patens
Source: MapMan bin assignment (PLAZA 5.0)

Genes assigned to this bin (2):
- LOC112288548 (large ribosomal subunit protein uL10)
- LOC112284913 (large ribosomal subunit protein uL10)

Identifier: 17.1.2.1.45
Parent bin: Protein biosynthesis > ribosome biogenesis > large ribosomal subunit (LSU) > LSU proteome
